Lipid IV(A) biosynthesis in Caulobacter zeae

Class: Glycolipid biosynthesis. Proteins placed by automatic annotation (unreviewed entries).

Sub-pathway: lipid IV(A) from (3R)-3-hydroxytetradecanoyl-[acyl-carrier-protein] and UDP-N-acetyl-alpha-D-glucosamine
Step 1 of 6: acyl-[acyl-carrier-protein]--UDP-N-acetylglucosamine O-acyltransferase (EC 2.3.1.129). Genes: lpxA (SGCZBJ_23165, A0A2N5CZU8)
  a (3R)-hydroxyacyl-[ACP] + UDP-N-acetyl-alpha-D-glucosamine = a UDP-3-O-[(3R)-3-hydroxyacyl]-N-acetyl-alpha-D-glucosamine + holo-[ACP] [RHEA:67812]
Step 2 of 6: UDP-3-O-acyl-N-acetylglucosamine deacetylase (EC 3.5.1.108). Genes: lpxC (SGCZBJ_09200, A0A2N5DKC3)
  a UDP-3-O-[(3R)-3-hydroxyacyl]-N-acetyl-alpha-D-glucosamine + H2O = a UDP-3-O-[(3R)-3-hydroxyacyl]-alpha-D-glucosamine + acetate [RHEA:67816]
Step 6 of 6: tetraacyldisaccharide 4'-kinase (EC 2.7.1.130). Genes: lpxK (SGCZBJ_05120, A0A2N5DNV2)
  a lipid A disaccharide + ATP = a lipid IVA + ADP + H(+) [RHEA:67840]
